Organism: Mus musculus (translated from human by orthology)

Regulation collected from pathway and interaction resources:
Ar (Androgen receptor) induces transcription of [this gene product] [DoRothEA-A, DoRothEA-reviews, HTRIdb, DoRothEA confidence A; PMID 20610535]
Cebpa (CCAAT/enhancer-binding protein alpha) induces transcription of [this gene product] [ExTRI, NTNU.Curated, PAZAR, TRRUST, DoRothEA confidence A; PMID 21549806]
E2f4 (Transcription factor E2F4) regulates transcription of [this gene product] [HTRIdb; PMID 17531812]
Sp1 induces transcription of [this gene product] [ExTRI, TRRUST, DoRothEA confidence D; PMID 21549806]

Target: Hsd17b11
Identifier: Q9EQ06
Protein name: Estradiol 17-beta-dehydrogenase 11